Organism: Peltaster fructicola. Proteins placed by automatic annotation (unreviewed entries).

Other members. Genes: AMS68_003874 (A0A6H0XUB6)

Pathway: purine nucleoside salvage (purine metabolism) in Peltaster fructicola.
